AMP biosynthesis via de novo pathway in Roseateles toxinivorans

Class: Purine metabolism. Proteins placed by automatic annotation (unreviewed entries).

Sub-pathway: AMP from IMP
Step 1 of 2: adenylosuccinate synthase (EC 6.3.4.4). Genes: purA (DES47_101259, A0A4R6QUH5)
  IMP + L-aspartate + GTP = N(6)-(1,2-dicarboxyethyl)-AMP + GDP + phosphate + 2 H(+) [RHEA:15753]
Step 2 of 2: adenylosuccinate lyase (EC 4.3.2.2). Genes: DES47_102948 (A0A4R6QTK6)
  (2S)-2-[5-amino-1-(5-phospho-beta-D-ribosyl)imidazole-4-carboxamido]succinate = 5-amino-1-(5-phospho-beta-D-ribosyl)imidazole-4-carboxamide + fumarate [RHEA:23920]
  N(6)-(1,2-dicarboxyethyl)-AMP = fumarate + AMP [RHEA:16853]
